GDP-alpha-D-mannose biosynthesis in Sediminicurvatus halobius

Class: Nucleotide-sugar biosynthesis. Proteins placed by automatic annotation (unreviewed entries).

Sub-pathway: GDP-alpha-D-mannose from alpha-D-mannose 1-phosphate (GTP route)
Step 1 of 1: mannose-1-phosphate guanylyltransferase (EC 2.7.7.13). Genes: DEM34_06320 (A0A2U2N4U6)
  alpha-D-mannose 1-phosphate + GTP + H(+) = GDP-alpha-D-mannose + diphosphate [RHEA:15229]
